Heme biosynthesis in Butyricimonas faecalis H184

Genome GCF_003991565.1 (Bacteroidota); 4 of 14 orthologous groups present.

- GlnS, Glutamyl-tRNA synthetase (COG0008; EC 6.1.1.17): D8S85_RS13240 (WP_106481083.1, 507 aa), D8S85_RS19035 (WP_106482068.1, 567 aa)
- HemD, Uroporphyrinogen-III synthase (COG1587; EC 4.2.1.75): D8S85_RS13095 (WP_106481059.1, 254 aa)
- HemN, Coproporphyrinogen III oxidase, SAM-dependent (COG0635; EC 1.3.98.3): D8S85_RS13340 (WP_106481100.1, 373 aa)
- FldA, Protoporphyrinogen IX dehydrogenase (menaquionone) (COG0716; EC 1.3.5.3): D8S85_RS10130 (WP_228423183.1, 176 aa), D8S85_RS14475 (WP_240648678.1, 154 aa), D8S85_RS19870 (WP_106624043.1, 273 aa), D8S85_RS20855 (WP_106624209.1, 168 aa)
Not found in this genome: HemA (COG0373), HemL (COG0001), HemB (COG0113), HemC (COG0181), HemE (COG0407), HemF (COG0408), HemY (COG1232), HemJ (COG1981), HemH (COG0276), CysG2 (COG1648)
